One subsystem of Gut microbiome atlas model msp_0914, a genome-scale metabolic model of unclassified Ruminococcaceae (metagenomic species pangenome msp_0914): 3 reactions.
The model file names no subsystems; reactions are grouped by the subsystem or pathway that their identifiers have in BiGG, VMH, KEGG or MetaCyc, so a group may be only a fragment of its pathway.

reaction | equation | compartment | EC | gene rule | PMID
rxn07804 | 2 NADPH + 2 H+ + Trinitrotoluene -> H2O + 2 NADP + 4-Hydroxylamino-2,6-dinitrotoluene | cytosol | 1.-.-.- | - | -
rxn07807 | 2 NADH + 2 H+ + Trinitrotoluene -> H2O + 2 NAD + 4-Hydroxylamino-2,6-dinitrotoluene | cytosol | 1.-.-.- | - | -
rxn07832 | 2 NADH + 2 H+ + Trinitrotoluene <-> H2O + 2 NAD + 2-Hydroxylamino-4,6-dinitrotoluene | cytosol | 1.-.-.- | - | -

Subsystem: Nitrotoluene degradation